Sphingolipid metabolism - Mesorhizobium maamorense
KEGG pathway meor00600
Organism: Mesorhizobium maamorense (Prokaryotes > Bacteria > Alphaproteobacteria > Mesorhizobium)
Derived from the reference map by orthology, which does not show that the pathway is active here.
Only part of this genome's gene assignments is listed here.
Class: Metabolism > Lipid metabolism

## Reactions
* Digalactosylceramide => Galactosylceramide. Digalactosylceramide + H2O <=> Galactosylceramide + D-Galactose (R04019, EC 3.2.1.22). Catalysed by alpha-galactosidase: ACIU1A_20430.
* alpha-D-Galactosyl-(1->4)-beta-D-galactosyl-(1->4)-beta-D-glucosyl-(1<->1)-ceramide => Lactosylceramide. alpha-D-Galactosyl-(1->4)-beta-D-galactosyl-(1->4)-beta-D-glucosyl-(1<->1)-ceramide + H2O <=> D-Galactose + Lactosylceramide (R03618, EC 3.2.1.22). Catalysed by alpha-galactosidase: ACIU1A_20430.
